2-deoxy-D-ribose 1-phosphate degradation in Rhodoferax fermentans

Class: Carbohydrate degradation. Proteins placed by automatic annotation (unreviewed entries).

Sub-pathway: D-glyceraldehyde 3-phosphate and acetaldehyde from 2-deoxy-alpha-D-ribose 1-phosphate
Step 2 of 2: deoxyribose-phosphate aldolase (EC 4.1.2.4). Genes: deoC (RF819_20190, A0A1T1AZ13)
  2-deoxy-D-ribose 5-phosphate = D-glyceraldehyde 3-phosphate + acetaldehyde [RHEA:12821]
